A KEGG organism pathway
Organism: Mycolicibacterium chubuense (Prokaryotes > Bacteria > Actinomycetota > Mycolicibacterium)
Genes are placed on KEGG's reference pathway by orthology. The organism may not use every step.

## Interactions and regulation (reference wiring, genes placed by orthology)
  D-Ribose activates Mycch_5130 [rbsB].

## Genes
  Mycch_5130: monosaccharide ABC transporter substrate-binding protein, CUT2 family [K10439]
  Mycch_2703: chemotaxis response regulator containing a CheY-like receiver domain and a methylesterase domain [K03412; EC 3.1.1.61, 3.5.1.44]
  Mycch_2708: PAS domain S-box [K00575; EC 2.1.1.80]

This pathway is Bacterial chemotaxis - Mycolicibacterium chubuense.
KEGG pathway mcb02030
Class: Cellular Processes > Cell motility
